# Ubiquinone and other terpenoid-quinone biosynthesis - Thermus scotoductus
KEGG pathway tsc00130
Organism: Thermus scotoductus (Prokaryotes > Bacteria > Deinococcota > Thermus)
Derived from the reference map by orthology, which does not show that the pathway is active here.
Class: Metabolism > Metabolism of cofactors and vitamins

[Menaquinone biosynthesis, futalosine pathway (module M00930, complete in this genome)]
1. Chorismate => 3-[(1-Carboxyvinyl)oxy]benzoate. Chorismate <=> 3-[(1-Carboxyvinyl)oxy]benzoate + H2O (R10666, EC 4.2.1.151). Catalysed by chorismate dehydratase: TSC_c07240.
2. 3-[(1-Carboxyvinyl)oxy]benzoate => 6-Amino-6-deoxyfutalosine. S-Adenosyl-L-methionine + 3-[(1-Carboxyvinyl)oxy]benzoate + H2O <=> 6-Amino-6-deoxyfutalosine + L-Methionine + HCO3- (R10667, EC 2.5.1.120). Catalysed by aminodeoxyfutalosine synthase: TSC_c07250.
3. 6-Amino-6-deoxyfutalosine => Futalosine. 6-Amino-6-deoxyfutalosine + H2O <=> Futalosine + Ammonia (R10695, EC 3.5.4.40). Catalysed by aminodeoxyfutalosine deaminase: TSC_c13360.
4. Futalosine => Dehypoxanthine futalosine. Futalosine + H2O <=> Dehypoxanthine futalosine + Hypoxanthine (R08587, EC 3.2.2.26). Catalysed by futalosine hydrolase: TSC_c08340.
5. Dehypoxanthine futalosine => Cyclic dehypoxanthine futalosine. Dehypoxanthine futalosine + S-Adenosyl-L-methionine <=> Cyclic dehypoxanthine futalosine + 5'-Deoxyadenosine + L-Methionine (R08588, EC 1.21.98.1). Catalysed by cyclic dehypoxanthinyl futalosine synthase: TSC_c17910.
6. Cyclic dehypoxanthine futalosine => 1,4-Dihydroxy-6-naphthoate. Cyclic dehypoxanthine futalosine <=> 1,4-Dihydroxy-6-naphthoate + Glycerone (R08589, EC 4.1.99.29). Catalysed by 5,8-dihydroxy-2-naphthoate synthase: TSC_c21990.

[Further reactions]
(1R,6R)-6-Hydroxy-2-succinylcyclohexa-2,4-diene-1-carboxylate => 2-Succinylbenzoate. 2-Succinylbenzoate + H2O <=> (1R,6R)-6-Hydroxy-2-succinylcyclohexa-2,4-diene-1-carboxylate (R04031, EC 4.2.1.113). Catalysed by o-succinylbenzoate synthase: menC (TSC_c13340).
1,4-Dihydroxy-2-naphthoyl-CoA => 1,4-Dihydroxy-2-naphthoate. 1,4-Dihydroxy-2-naphthoyl-CoA + H2O <=> 1,4-Dihydroxy-2-naphthoate + CoA (R07262, EC 3.1.2.28). Catalysed by 1,4-dihydroxy-2-naphthoyl-CoA hydrolase: ydiI (TSC_c18630).
4-Hydroxybenzoate + all-trans-Polyprenyl diphosphate => 4-Hydroxy-3-polyprenylbenzoate. all-trans-Polyprenyl diphosphate + 4-Hydroxybenzoate <=> 4-Hydroxy-3-polyprenylbenzoate + Diphosphate (R05000, EC 2.5.1.39). Catalysed by 4-hydroxybenzoate polyprenyltransferase: TSC_c14150.
2-Methoxy-6-all-trans-polyprenyl-1,4-benzoquinol => 5-Methoxy-2-methyl-3-(all-trans-polyprenyl)benzene-1,4-diol. S-Adenosyl-L-methionine + 2-Methoxy-6-all-trans-polyprenyl-1,4-benzoquinol <=> S-Adenosyl-L-homocysteine + 5-Methoxy-2-methyl-3-(all-trans-polyprenyl)benzene-1,4-diol (R09737, EC 2.1.1.201). Catalysed by demethylmenaquinone methyltransferase / 2-methoxy-6-polyprenyl-1,4-benzoquinol methylase: ubiE (TSC_c23470).
Demethylmenaquinol => Menaquinol. Demethylmenaquinol + S-Adenosyl-L-methionine <=> Menaquinol + S-Adenosyl-L-homocysteine (R09736, EC 2.1.1.163). Catalysed by demethylmenaquinone methyltransferase / 2-methoxy-6-polyprenyl-1,4-benzoquinol methylase: ubiE.
4-Hydroxy-3-polyprenylbenzoate => 2-Polyprenylphenol. 2-Polyprenylphenol + CO2 <=> 4-Hydroxy-3-polyprenylbenzoate (R04985, EC 4.1.1.98). Catalysed by 4-hydroxy-3-polyprenylbenzoate decarboxylase: TSC_c22930; flavin prenyltransferase: TSC_c01820.
2-Polyprenyl-6-methoxy-1,4-benzoquinone + S-Adenosyl-L-methionine <=> 2-Polyprenyl-3-methyl-6-methoxy-1,4-benzoquinone + S-Adenosyl-L-homocysteine (R08774). Catalysed by demethylmenaquinone methyltransferase / 2-methoxy-6-polyprenyl-1,4-benzoquinol methylase: ubiE.

[Modules complete in this genome]
Menaquinone biosynthesis, futalosine pathway (M00930)
